L-threonine biosynthesis in Prosthecobacter debontii

Class: Amino-acid biosynthesis. Proteins placed by automatic annotation (unreviewed entries).

Sub-pathway: L-threonine from L-aspartate
Step 1 of 5: aspartate kinase (EC 2.7.2.4). Genes: SAMN02745166_00513 (A0A1T4WQR2)
  L-aspartate + ATP = 4-phospho-L-aspartate + ADP [RHEA:23776]
Step 2 of 5: aspartate-semialdehyde dehydrogenase (EC 1.2.1.11). Genes: asd (SAMN02745166_00309, A0A1T4WIE4)
  L-aspartate 4-semialdehyde + phosphate + NADP(+) = 4-phospho-L-aspartate + NADPH + H(+) [RHEA:24284]
Step 3 of 5: homoserine dehydrogenase (EC 1.1.1.3). Genes: SAMN02745166_02161 (A0A1T4XZH5)
  L-homoserine + NADP(+) = L-aspartate 4-semialdehyde + NADPH + H(+) [RHEA:15761]
Step 5 of 5: threonine synthase (EC 4.2.3.1). Genes: SAMN02745166_04282 (A0A1T4YUQ6)
  O-phospho-L-homoserine + H2O = L-threonine + phosphate [RHEA:10840]
